UDP-N-acetyl-alpha-D-glucosamine biosynthesis in Bradyrhizobium betae

Class: Nucleotide-sugar biosynthesis. Proteins placed by automatic annotation (unreviewed entries).

Sub-pathway: UDP-N-acetyl-alpha-D-glucosamine from N-acetyl-alpha-D-glucosamine 1-phosphate
Step 1 of 1: UDP-N-acetylglucosamine diphosphorylase (EC 2.7.7.23); glucosamine-1-phosphate N-acetyltransferase (EC 2.3.1.157). Genes: glmU (B5V03_37545, A0A4Q1UJ88)
  N-acetyl-alpha-D-glucosamine 1-phosphate + UTP + H(+) = UDP-N-acetyl-alpha-D-glucosamine + diphosphate [RHEA:13509]
  alpha-D-glucosamine 1-phosphate + acetyl-CoA = N-acetyl-alpha-D-glucosamine 1-phosphate + CoA + H(+) [RHEA:13725]
